Carbohydrate metabolism > starch metabolism > biosynthesis > plastidial phosphoglucose isomerase
Zea mays, MapMan bin assignment (PLAZA 5.0)

Identifier: 3.2.2.1
Parent bin: Carbohydrate metabolism > starch metabolism > biosynthesis

Genes assigned to this bin (2):
- LOC100281592 (glucose-6-phosphate isomerase)
- LOC100382805 (Glucose-6-phosphate isomerase 1 chloroplastic)
